L-leucine biosynthesis in Rhodospirillum rubrum ATCC 11170

Class: Amino-acid biosynthesis. Proteins placed by automatic annotation (unreviewed entries).

Sub-pathway: L-leucine from 3-methyl-2-oxobutanoate
Step 1 of 4: 2-isopropylmalate synthase (EC 2.3.3.13). Genes: leuA (Rru_A1461, Q2RUD3)
  3-methyl-2-oxobutanoate + acetyl-CoA + H2O = (2S)-2-isopropylmalate + CoA + H(+) [RHEA:21524]
Step 4 of 4: branched-chain-amino-acid transaminase (EC 2.6.1.42). Genes: ilvE (Rru_A2223, Q2RS72)
  L-isoleucine + 2-oxoglutarate = (S)-3-methyl-2-oxopentanoate + L-glutamate [RHEA:24801]
  L-leucine + 2-oxoglutarate = 4-methyl-2-oxopentanoate + L-glutamate [RHEA:18321]
  L-valine + 2-oxoglutarate = 3-methyl-2-oxobutanoate + L-glutamate [RHEA:24813]
Step 4 of 4: branched-chain-amino-acid transaminase (EC 2.6.1.42). Genes: Rru_A0508 (Q2RX33)
  L-isoleucine + 2-oxoglutarate = (S)-3-methyl-2-oxopentanoate + L-glutamate [RHEA:24801]
  L-valine + 2-oxoglutarate = 3-methyl-2-oxobutanoate + L-glutamate [RHEA:24813]
  L-leucine + 2-oxoglutarate = 4-methyl-2-oxopentanoate + L-glutamate [RHEA:18321]
